Naphthalene degradation - Methyloceanibacter caenitepidi
KEGG pathway mcg00626
Organism: Methyloceanibacter caenitepidi (Prokaryotes > Bacteria > Alphaproteobacteria > Methyloceanibacter)
The steps and any description are KEGG's general ones. This genome's genes are matched to them by orthology.
Only part of this genome's gene assignments is listed here.
Class: Metabolism > Xenobiotics biodegradation and metabolism

[Reactions]
1-Hydroxymethylnaphthalene => 1-Naphthaldehyde. 1-Hydroxymethylnaphthalene + NAD+ <=> 1-Naphthaldehyde + NADH + H+ (R06917, EC 1.1.1.1). Catalysed by alcohol dehydrogenase, propanol-preferring: GL4_0818.
(2-Naphthyl)methanol => 2-Naphthaldehyde. (2-Naphthyl)methanol + NAD+ <=> 2-Naphthaldehyde + NADH + H+ (R06927, EC 1.1.1.1). Catalysed by alcohol dehydrogenase, propanol-preferring: GL4_0818.
